Organism: Metarhizium robertsii ARSEF 23. Proteins placed by automatic annotation (unreviewed entries).

Other members. Genes: MAA_08416 (E9F817)

Pathway: carnitine biosynthesis (amine and polyamine biosynthesis) in Metarhizium robertsii ARSEF 23.
